# Peptidoglycan biosynthesis - Syntrophobacter fumaroxidans
KEGG pathway sfu00550
Organism: Syntrophobacter fumaroxidans (Prokaryotes > Bacteria > Thermodesulfobacteriota > Syntrophobacter)
Derived from the reference map by orthology, which does not show that the pathway is active here.
Class: Metabolism > Glycan biosynthesis and metabolism

Reactions:
  UDP-N-acetyl-alpha-D-glucosamine => UDP-N-acetyl-3-(1-carboxyvinyl)-D-glucosamine. Phosphoenolpyruvate + UDP-N-acetyl-alpha-D-glucosamine <=> UDP-N-acetyl-3-(1-carboxyvinyl)-D-glucosamine + Orthophosphate (R00660, EC 2.5.1.7). Catalysed by UDP-N-acetylglucosamine 1-carboxyvinyltransferase: Sfum_1715.
  UDP-N-acetyl-3-(1-carboxyvinyl)-D-glucosamine => UDP-N-acetylmuramate. UDP-N-acetylmuramate + NAD+ <=> UDP-N-acetyl-3-(1-carboxyvinyl)-D-glucosamine + NADH + H+ (R03191, EC 1.3.1.98). Catalysed by UDP-N-acetylmuramate dehydrogenase: Sfum_3471.
  UDP-N-acetylmuramate => UDP-N-acetylmuramoyl-L-alanine. ATP + UDP-N-acetylmuramate + L-Alanine <=> ADP + Orthophosphate + UDP-N-acetylmuramoyl-L-alanine (R03193, EC 6.3.2.8). Catalysed by UDP-N-acetylmuramate--alanine ligase: Sfum_3470.
  UDP-N-acetylmuramoyl-L-alanine => UDP-N-acetylmuramoyl-L-alanyl-D-glutamate. ATP + UDP-N-acetylmuramoyl-L-alanine + D-Glutamate <=> ADP + Orthophosphate + UDP-N-acetylmuramoyl-L-alanyl-D-glutamate (R02783, EC 6.3.2.9). Catalysed by UDP-N-acetylmuramoylalanine--D-glutamate ligase: Sfum_3468.
  UDP-N-acetylmuramoyl-L-alanyl-gamma-D-glutamyl-L-lysine + D-Alanyl-D-alanine => UDPMurNAc(oyl-L-Ala-D-gamma-Glu-L-Lys-D-Ala-D-Ala). ATP + UDP-N-acetylmuramoyl-L-alanyl-gamma-D-glutamyl-L-lysine + D-Alanyl-D-alanine <=> ADP + Orthophosphate + UDPMurNAc(oyl-L-Ala-D-gamma-Glu-L-Lys-D-Ala-D-Ala) (R04573, EC 6.3.2.10). Catalysed by UDP-N-acetylmuramoyl-tripeptide--D-alanyl-D-alanine ligase: Sfum_3467.
  UDPMurNAc(oyl-L-Ala-D-gamma-Glu-L-Lys-D-Ala-D-Ala) + di-trans,poly-cis-Undecaprenyl phosphate => MurAc(oyl-L-Ala-D-gamma-Glu-L-Lys-D-Ala-D-Ala)-diphospho-undecaprenol. UDPMurNAc(oyl-L-Ala-D-gamma-Glu-L-Lys-D-Ala-D-Ala) + di-trans,poly-cis-Undecaprenyl phosphate <=> UMP + MurAc(oyl-L-Ala-D-gamma-Glu-L-Lys-D-Ala-D-Ala)-diphospho-undecaprenol (R05629, EC 2.7.8.13). Catalysed by phospho-N-acetylmuramoyl-pentapeptide-transferase: Sfum_2755.
  MurAc(oyl-L-Ala-D-gamma-Glu-L-Lys-D-Ala-D-Ala)-diphospho-undecaprenol => Undecaprenyl-diphospho-N-acetylmuramoyl-(N-acetylglucosamine)-L-alanyl-gamma-D-glutamyl-L-lysyl-D-alanyl-D-alanine. MurAc(oyl-L-Ala-D-gamma-Glu-L-Lys-D-Ala-D-Ala)-diphospho-undecaprenol + UDP-N-acetyl-alpha-D-glucosamine <=> Undecaprenyl-diphospho-N-acetylmuramoyl-(N-acetylglucosamine)-L-alanyl-gamma-D-glutamyl-L-lysyl-D-alanyl-D-alanine + UDP (R05662, EC 2.4.1.227). Catalysed by UDP-N-acetylglucosamine--N-acetylmuramyl-(pentapeptide) pyrophosphoryl-undecaprenol N-acetylglucosamine transferase: Sfum_2756.
  UDP-N-acetylmuramoyl-L-alanyl-D-glutamate => UDP-N-acetylmuramoyl-L-alanyl-gamma-D-glutamyl-meso-2,6-diaminopimelate. ATP + UDP-N-acetylmuramoyl-L-alanyl-D-glutamate + meso-2,6-Diaminoheptanedioate <=> ADP + Orthophosphate + UDP-N-acetylmuramoyl-L-alanyl-gamma-D-glutamyl-meso-2,6-diaminopimelate (R02788, EC 6.3.2.13). Catalysed by UDP-N-acetylmuramoyl-L-alanyl-D-glutamate--2,6-diaminopimelate ligase: Sfum_3466.
  UDP-N-acetylmuramoyl-L-alanyl-gamma-D-glutamyl-meso-2,6-diaminopimelate + D-Alanyl-D-alanine => UDP-N-acetylmuramoyl-L-alanyl-D-glutamyl-6-carboxy-L-lysyl-D-alanyl-D-alanine. ATP + UDP-N-acetylmuramoyl-L-alanyl-gamma-D-glutamyl-meso-2,6-diaminopimelate + D-Alanyl-D-alanine <=> ADP + Orthophosphate + UDP-N-acetylmuramoyl-L-alanyl-D-glutamyl-6-carboxy-L-lysyl-D-alanyl-D-alanine (R04617, EC 6.3.2.10). Catalysed by UDP-N-acetylmuramoyl-tripeptide--D-alanyl-D-alanine ligase: Sfum_3467.
  UDP-N-acetylmuramoyl-L-alanyl-D-glutamyl-6-carboxy-L-lysyl-D-alanyl-D-alanine + di-trans,poly-cis-Undecaprenyl phosphate => Undecaprenyl-diphospho-N-acetylmuramoyl-L-alanyl-D-glutamyl-meso-2,6-diaminopimeloyl-D-alanyl-D-alanine. UDP-N-acetylmuramoyl-L-alanyl-D-glutamyl-6-carboxy-L-lysyl-D-alanyl-D-alanine + di-trans,poly-cis-Undecaprenyl phosphate <=> UMP + Undecaprenyl-diphospho-N-acetylmuramoyl-L-alanyl-D-glutamyl-meso-2,6-diaminopimeloyl-D-alanyl-D-alanine (R05630, EC 2.7.8.13). Catalysed by phospho-N-acetylmuramoyl-pentapeptide-transferase: Sfum_2755.
  Undecaprenyl-diphospho-N-acetylmuramoyl-L-alanyl-D-glutamyl-meso-2,6-diaminopimeloyl-D-alanyl-D-alanine => Undecaprenyl-diphospho-N-acetylmuramoyl-(N-acetylglucosamine)-L-alanyl-D-glutamyl-meso-2,6-diaminopimeloyl-D-alanyl-D-alanine. Undecaprenyl-diphospho-N-acetylmuramoyl-L-alanyl-D-glutamyl-meso-2,6-diaminopimeloyl-D-alanyl-D-alanine + UDP-N-acetyl-alpha-D-glucosamine <=> Undecaprenyl-diphospho-N-acetylmuramoyl-(N-acetylglucosamine)-L-alanyl-D-glutamyl-meso-2,6-diaminopimeloyl-D-alanyl-D-alanine + UDP (R05032, EC 2.4.1.227). Catalysed by UDP-N-acetylglucosamine--N-acetylmuramyl-(pentapeptide) pyrophosphoryl-undecaprenol N-acetylglucosamine transferase: Sfum_2756.
  UDP-N-acetyl-3-(1-carboxyvinyl)-D-glucosamine => UDP-N-acetylmuramate. UDP-N-acetylmuramate + NADP+ <=> UDP-N-acetyl-3-(1-carboxyvinyl)-D-glucosamine + NADPH + H+ (R03192, EC 1.3.1.98). Catalysed by UDP-N-acetylmuramate dehydrogenase: Sfum_3471.
  D-Alanine <=> D-Alanyl-D-alanine. ATP + 2 D-Alanine <=> ADP + Orthophosphate + D-Alanyl-D-alanine (R01150, EC 6.3.2.4). Catalysed by D-alanine-D-alanine ligase: Sfum_0712, Sfum_0713, Sfum_4102.
  trans,trans-Farnesyl diphosphate => di-trans,poly-cis-Undecaprenyl diphosphate. trans,trans-Farnesyl diphosphate + 8 Isopentenyl diphosphate <=> di-trans,poly-cis-Undecaprenyl diphosphate + 8 Diphosphate (R06447, EC 2.5.1.31). Catalysed by undecaprenyl diphosphate synthase: Sfum_1782.
  di-trans,poly-cis-Undecaprenyl diphosphate => di-trans,poly-cis-Undecaprenyl phosphate. di-trans,poly-cis-Undecaprenyl diphosphate + H2O <=> di-trans,poly-cis-Undecaprenyl phosphate + Orthophosphate (R05627, EC 3.6.1.27). Catalysed by undecaprenyl-diphosphatase: Sfum_0725.

Other genes on the map:
  Sfum_3465: penicillin-binding protein, transpeptidase [K03587; EC 3.4.16.4]
  Sfum_3469: peptidoglycan glycosyltransferase [K03588; EC 2.4.99.28]
  Sfum_3374: monofunctional biosynthetic peptidoglycan transglycosylase [K03814; EC 2.4.99.28]
  Sfum_0290: penicillin-binding protein, 1A family [K05365; EC 2.4.99.28, 3.4.16.4]
  Sfum_2676: penicillin-binding protein, 1A family [K05366; EC 2.4.99.28, 3.4.16.4]
  Sfum_2226: glycosyl transferase, family 51 [K05367; EC 2.4.99.28]
  Sfum_2589: peptidoglycan glycosyltransferase [K05515; EC 3.4.16.4]
  Sfum_2588: peptidoglycan glycosyltransferase [K05837; EC 2.4.99.28]
  Sfum_1305: penicillin-binding protein 6. Serine peptidase. MEROPS family S11 [K07258; EC 3.4.16.4]
  Sfum_2719: D-alanyl-D-alanine carboxypeptidase/D-alanyl-D-alanine-endopeptidase [K07259; EC 3.4.16.4, 3.4.21.-]
